Organism: Acetivibrio ethanolgignens. Proteins placed by automatic annotation (unreviewed entries).

Sub-pathway: GMP from XMP (L-Gln route)
Step 1 of 1: GMP synthase (glutamine-hydrolyzing) (EC 6.3.5.2). Genes: guaA (ASU35_04005, A0A0V8QBM1)
  XMP + L-glutamine + ATP + H2O = GMP + L-glutamate + AMP + diphosphate + 2 H(+) [RHEA:11680]

Pathway: GMP biosynthesis (purine metabolism) in Acetivibrio ethanolgignens.
